Organism: Poriferisphaera corsica. Proteins placed by automatic annotation (unreviewed entries).

Sub-pathway: D-ribulose 5-phosphate from D-glucose 6-phosphate (oxidative stage)
Step 1 of 3: glucose-6-phosphate dehydrogenase (NADP(+)) (EC 1.1.1.49); glucose-6-phosphate dehydrogenase [NAD(P)(+)] (EC 1.1.1.363). Genes: zwf (KS4_22170, A0A517YV96)
  D-glucose 6-phosphate + NADP(+) = 6-phospho-D-glucono-1,5-lactone + NADPH + H(+) [RHEA:15841]
Step 2 of 3: 6-phosphogluconolactonase (EC 3.1.1.31). Genes: pgl (KS4_22160, A0A517YVA3)
  6-phospho-D-glucono-1,5-lactone + H2O = 6-phospho-D-gluconate + H(+) [RHEA:12556]
Step 3 of 3: phosphogluconate dehydrogenase (NADP(+)-dependent, decarboxylating) (EC 1.1.1.44). Genes: gndA (KS4_06460, A0A517YQV0)
  6-phospho-D-gluconate + NADP(+) = D-ribulose 5-phosphate + CO2 + NADPH [RHEA:10116]

Pathway: pentose phosphate pathway (carbohydrate degradation) in Poriferisphaera corsica.
